Pathway: Ribosome - Psychrobacillus psychrodurans
KEGG pathway ppsn03010
Organism: Psychrobacillus psychrodurans (Prokaryotes > Bacteria > Bacilli > Psychrobacillus)
Projected from a reference pathway through KEGG orthologs, so not all of it need apply to this organism.
Class: Genetic Information Processing > Translation

Genes
ACQCPR_00040: 16S ribosomal RNA [K01977]
ACQCPR_00140: 16S ribosomal RNA [K01977]
ACQCPR_00445: 16S ribosomal RNA [K01977]
ACQCPR_00505: 16S ribosomal RNA [K01977]
ACQCPR_13020: 16S ribosomal RNA [K01977]
ACQCPR_15195: 16S ribosomal RNA [K01977]
ACQCPR_16245: 16S ribosomal RNA [K01977]
ACQCPR_17225: 16S ribosomal RNA [K01977]
ACQCPR_17250: 16S ribosomal RNA [K01977]
ACQCPR_18870: 16S ribosomal RNA [K01977]
ACQCPR_00045: 23S ribosomal RNA [K01980]
ACQCPR_00145: 23S ribosomal RNA [K01980]
ACQCPR_00450: 23S ribosomal RNA [K01980]
ACQCPR_00520: 23S ribosomal RNA [K01980]
ACQCPR_13015: 23S ribosomal RNA [K01980]
ACQCPR_15180: 23S ribosomal RNA [K01980]
ACQCPR_16240: 23S ribosomal RNA [K01980]
ACQCPR_17220: 23S ribosomal RNA [K01980]
ACQCPR_17245: 23S ribosomal RNA [K01980]
ACQCPR_18865: 23S ribosomal RNA [K01980]
rrf (ACQCPR_00050): (GenBank) 5S ribosomal RNA [K01985]
rrf (ACQCPR_00150): (GenBank) 5S ribosomal RNA [K01985]
rrf (ACQCPR_00455): (GenBank) 5S ribosomal RNA [K01985]
rrf (ACQCPR_00525): (GenBank) 5S ribosomal RNA [K01985]
rrf (ACQCPR_13010): (GenBank) 5S ribosomal RNA [K01985]
rrf (ACQCPR_15175): (GenBank) 5S ribosomal RNA [K01985]
rrf (ACQCPR_16235): (GenBank) 5S ribosomal RNA [K01985]
rrf (ACQCPR_17215): (GenBank) 5S ribosomal RNA [K01985]
rrf (ACQCPR_17240): (GenBank) 5S ribosomal RNA [K01985]
rrf (ACQCPR_18860): (GenBank) 5S ribosomal RNA [K01985]
rpsA (ACQCPR_07720): (GenBank) 30S ribosomal protein S1 [K02945]
rpsB (ACQCPR_06620): (GenBank) 30S ribosomal protein S2 [K02967]
rpsC (ACQCPR_19045): (GenBank) 30S ribosomal protein S3 [K02982]
rpsD (ACQCPR_12440): (GenBank) 30S ribosomal protein S4 [K02986]
rpsE (ACQCPR_18990): (GenBank) 30S ribosomal protein S5 [K02988]
rpsF (ACQCPR_19885): (GenBank) 30S ribosomal protein S6 [K02990]
rpsG (ACQCPR_19120): (GenBank) 30S ribosomal protein S7 [K02992]
rpsH (ACQCPR_19005): (GenBank) 30S ribosomal protein S8 [K02994]
rpsI (ACQCPR_18910): (GenBank) 30S ribosomal protein S9 [K02996]
rpsJ (ACQCPR_19080): (GenBank) 30S ribosomal protein S10 [K02946]
rpsK (ACQCPR_18950): (GenBank) 30S ribosomal protein S11 [K02948]
rpsL (ACQCPR_19125): (GenBank) 30S ribosomal protein S12 [K02950]
rpsM (ACQCPR_18955): (GenBank) 30S ribosomal protein S13 [K02952]
rpsN (ACQCPR_17010): (GenBank) 30S ribosomal protein S14 [K02954]
rpsN (ACQCPR_19010): (GenBank) 30S ribosomal protein S14 [K02954]
rpsO (ACQCPR_06710): (GenBank) 30S ribosomal protein S15 [K02956]
rpsP (ACQCPR_06350): (GenBank) 30S ribosomal protein S16 [K02959]
rpsQ (ACQCPR_19030): (GenBank) 30S ribosomal protein S17 [K02961]
rpsR (ACQCPR_19875): (GenBank) 30S ribosomal protein S18 [K02963]
rpsS (ACQCPR_19055): (GenBank) 30S ribosomal protein S19 [K02965]
rpsT (ACQCPR_11310): (GenBank) 30S ribosomal protein S20 [K02968]
rpsU (ACQCPR_11245): (GenBank) 30S ribosomal protein S21 [K02970]
rplA (ACQCPR_19160): (GenBank) 50S ribosomal protein L1 [K02863]
rplB (ACQCPR_19060): (GenBank) 50S ribosomal protein L2 [K02886]
rplC (ACQCPR_19075): (GenBank) 50S ribosomal protein L3 [K02906]
rplD (ACQCPR_19070): (GenBank) 50S ribosomal protein L4 [K02926]
rplE (ACQCPR_19015): (GenBank) 50S ribosomal protein L5 [K02931]
rplF (ACQCPR_19000): (GenBank) 50S ribosomal protein L6 [K02933]
ACQCPR_19130: ribosomal L7Ae/L30e/S12e/Gadd45 family protein [K07590]
rplI (ACQCPR_19860): (GenBank) 50S ribosomal protein L9 [K02939]
rplJ (ACQCPR_19155): (GenBank) 50S ribosomal protein L10 [K02864]
rplK (ACQCPR_19165): (GenBank) 50S ribosomal protein L11 [K02867]
rplL (ACQCPR_19150): (GenBank) 50S ribosomal protein L7/L12 [K02935]
rplM (ACQCPR_18915): (GenBank) 50S ribosomal protein L13 [K02871]
rplN (ACQCPR_19025): (GenBank) 50S ribosomal protein L14 [K02874]
rplO (ACQCPR_18980): (GenBank) 50S ribosomal protein L15 [K02876]
rplP (ACQCPR_19040): (GenBank) 50S ribosomal protein L16 [K02878]
rplQ (ACQCPR_18940): (GenBank) 50S ribosomal protein L17 [K02879]
rplR (ACQCPR_18995): (GenBank) 50S ribosomal protein L18 [K02881]
rplS (ACQCPR_06370): (GenBank) 50S ribosomal protein L19 [K02884]
rplT (ACQCPR_12150): (GenBank) 50S ribosomal protein L20 [K02887]
rplU (ACQCPR_11645): (GenBank) 50S ribosomal protein L21 [K02888]
rplV (ACQCPR_19050): (GenBank) 50S ribosomal protein L22 [K02890]
rplW (ACQCPR_19065): (GenBank) 50S ribosomal protein L23 [K02892]
rplX (ACQCPR_19020): (GenBank) 50S ribosomal protein L24 [K02895]
ACQCPR_00275: 50S ribosomal protein L25/general stress protein Ctc [K02897]
rpmA (ACQCPR_11635): (GenBank) 50S ribosomal protein L27 [K02899]
rpmB (ACQCPR_06270): (GenBank) 50S ribosomal protein L28 [K02902]
rpmC (ACQCPR_19035): (GenBank) 50S ribosomal protein L29 [K02904]
rpmD (ACQCPR_18985): (GenBank) 50S ribosomal protein L30 [K02907]
rpmE (ACQCPR_03445): (GenBank) 50S ribosomal protein L31 [K02909]
rpmF (ACQCPR_05945): (GenBank) 50S ribosomal protein L32 [K02911]
rpmG (ACQCPR_11005): (GenBank) 50S ribosomal protein L33 [K02913]
rpmG (ACQCPR_17015): (GenBank) 50S ribosomal protein L33 [K02913]
rpmG (ACQCPR_19180): (GenBank) 50S ribosomal protein L33 [K02913]
rpmH (ACQCPR_19965): (GenBank) 50S ribosomal protein L34 [K02914]
rpmI (ACQCPR_12155): (GenBank) 50S ribosomal protein L35 [K02916]
rpmJ (ACQCPR_18960): (GenBank) 50S ribosomal protein L36 [K02919]
